Organism: Sorghum bicolor
Source: MapMan bin assignment (PLAZA 5.0)

Genes assigned to this bin (8):
- LOC8066787 (multiple organellar RNA editing factor 3, mitochondrial)
- LOC8071692 (multiple organellar RNA editing factor 1, mitochondrial)
- LOC8069026 (multiple organellar RNA editing factor 2, chloroplastic)
- LOC110432757 (uncharacterized LOC110432757)
- Sobic.001G485700
- LOC8082028 (multiple organellar RNA editing factor 8, chloroplastic/mitochondrial)
- LOC8063924 (multiple organellar RNA editing factor 2, chloroplastic)
- LOC8076540 (DAG protein, chloroplastic)

MapMan bin: RNA processing > organelle machinery > RNA modification > C-to-U RNA editing > RNA editing factor (MORF)
Identifier: 16.11.3.3.1
Parent bin: RNA processing > organelle machinery > RNA modification > C-to-U RNA editing
